Organism: Mus musculus (translated from human by orthology)

Regulation collected from pathway and interaction resources:
- Jun (Transcription factor Jun) induces transcription of [this gene product] [NTNU.Curated; PMID 15048876]
- Trim28 (Transcription intermediary factor 1-beta) regulates transcription of [this gene product] [PAZAR; PMID 17542650]

Target: Cyp4b1
Identifier: Q64462
Protein name: Cytochrome P450 4B1